# Integrated stress response (ISR) signaling pathway - Pseudonocardia autotrophica
KEGG pathway paut04156
Organism: Pseudonocardia autotrophica (Prokaryotes > Bacteria > Actinomycetota > Pseudonocardia)
Genes are placed on KEGG's reference pathway by orthology. The organism may not use every step.
Class: Cellular Processes > Cell growth and death

Genes:
* htpG (Pdca_41090): chaperone protein HtpG [K04079]
* Pdca_t00190: tRNA-Met [K14230]
* Pdca_t00200: tRNA-Met [K14230]
* Pdca_t00490: tRNA-Met [K14230]
* Pdca_t00620: tRNA-Met [K14230]
* dnaK (Pdca_66350): chaperone protein DnaK [K04043]
* groE_1 (Pdca_07510): 60 kDa chaperonin [K04077; EC 5.6.1.7]
* groE_2 (Pdca_57710): 60 kDa chaperonin [K04077; EC 5.6.1.7]
* groE_3 (Pdca_62430): 60 kDa chaperonin [K04077; EC 5.6.1.7]
